Fructose and mannose metabolism in Methyloceanibacter superfactus R 67175
Subsystem of EMBL GEMs Methyloceanibacter superfactus R 67175, a genome-scale metabolic model of Methyloceanibacter superfactus R 67175. It holds 3 reactions and 2 genes.
The model file names no subsystems; reactions are grouped by the subsystem or pathway that their identifiers have in BiGG, VMH, KEGG or MetaCyc, so a group may be only a fragment of its pathway.

1. D Fructose 1 phosphate D glyceraldehyde 3 phosphate lyase, EC 4.1.2.13
   D-Fructose 1-phosphate ⇌ Dihydroxyacetone phosphate + D-Glyceraldehyde  (cytosol)

2. Mannose 1 phosphate guanylyltransferase, EC 2.7.7.13
   GTP + H+ + D-Mannose 1-phosphate → GDP-D-mannose + Diphosphate  (cytosol)
   Genes: WP_069440625.1

3. D sorbitol dehydrogenase  D fructose producing, EC 1.1.1.15
   Nicotinamide adenine dinucleotide + D-Sorbitol → D-Fructose + H+ + Nicotinamide adenine dinucleotide - reduced  (cytosol)
   Genes: WP_069441586.1